Pathway: ketone bodies biosynthetic pathway
Species: Chlorocebus sabaeus
Database: Rat Genome Database Pathway Ontology annotations
Description: Those metabolic reactions involved in the synthesis of acetoacetate and beta-hydroxybutyrate, also known as ketone bodies, although only acetoacetate is a ketone. Generally, the acetyl-CoA derived from fatty acid oxidation enters the citrate cycle. In the liver, a substantial fraction of acetyl-CoA is converted to ketone bodies which are then released into the bloodstream to supply peripheral tissues.
Identifier: PW:0000776
Parent terms: is a ketone bodies metabolic pathway
Evidence codes: ISO sequence orthology

Genes annotated directly (2):
- HMGCS1 (3-hydroxy-3-methylglutaryl-CoA synthase 1): ISO PMID:9893938
- HMGCS2 (3-hydroxy-3-methylglutaryl-CoA synthase 2): ISO PMID:9893938
